# Protein modification > phosphorylation > STE protein kinase superfamily > protein kinase (MAP3K-MEKK)

Organism: Populus trichocarpa
Source: MapMan bin assignment (PLAZA 5.0)

Genes assigned to this bin (28):
- LOC18098788 (mitogen-activated protein kinase kinase kinase 2)
- LOC18103945 (mitogen-activated protein kinase kinase kinase YODA)
- LOC18104946 (mitogen-activated protein kinase kinase kinase 5)
- LOC18111208 (mitogen-activated protein kinase kinase kinase 18)
- LOC7454524 (mitogen-activated protein kinase kinase kinase YODA)
- LOC7454855 (mitogen-activated protein kinase kinase kinase 18)
- LOC7456318 (MAP3K epsilon protein kinase 1)
- LOC7458188 (mitogen-activated protein kinase kinase kinase 17)
- LOC7458298 (mitogen-activated protein kinase kinase kinase 18)
- LOC7458530 (mitogen-activated protein kinase kinase kinase 18)
- LOC7460930 (mitogen-activated protein kinase kinase kinase 1)
- LOC7462061 (mitogen-activated protein kinase kinase kinase 18-like)
- LOC7463181 (mitogen-activated protein kinase kinase kinase 1)
- LOC7465873 (mitogen-activated protein kinase kinase kinase YODA)
- LOC7466732 (mitogen-activated protein kinase kinase kinase 3)
- LOC7473295 (mitogen-activated protein kinase kinase kinase ANP1)
- LOC7474227 (mitogen-activated protein kinase kinase kinase NPK1)
- LOC7477963 (mitogen-activated protein kinase kinase kinase 5)
- LOC7479138 (mitogen-activated protein kinase kinase kinase 3)
- LOC7479306 (mitogen-activated protein kinase kinase kinase YODA)
- LOC7480500 (mitogen-activated protein kinase kinase kinase 5)
- LOC7483109 (mitogen-activated protein kinase kinase kinase 20)
- LOC7483750 (mitogen-activated protein kinase kinase kinase 5)
- LOC7486388 (MAP3K epsilon protein kinase 1)
- LOC7489735 (mitogen-activated protein kinase kinase kinase 20)
- LOC7489736 (mitogen-activated protein kinase kinase kinase 20)
- LOC7493681 (mitogen-activated protein kinase kinase kinase NPK1)
- LOC7496784 (mitogen-activated protein kinase kinase kinase 17)

Identifier: 18.4.2.2
Parent bin: Protein modification > phosphorylation > STE protein kinase superfamily
